Alzheimer's disease and miRNA effects
Organism: Bos taurus. WikiPathways WP2059.
This pathway was inferred from Homo sapiens pathway WP2059.gpml (WP2059_r140453) with a 88.0% conversion rate.
Classified as: Alzheimer's disease pathway; disease pathway; Alzheimer's disease

This pathway displays current genes, proteolytic events and other processes associated with the progression of Alzheimer's disease. Note: mitochondrial associated genes Cx I through Cx V are not currently included, as these correspond to over a hundred distinct factors. 
Protein phosphorylation sites were added based on information from PhosphoSitePlus (R), www.phosphosite.org.


Proteins on this pathway have targeted assays available via the CPTAC Assay Portal

Interactions (the order is not curated; it follows the arrows of the diagram):
1. APP leads to APP (dashed line)
2. APP leads to APP [neuron] (catalysed by (PSENEN, PSEN1, NCSTN, APH1A, PSEN2, APH1B); dashed line)
3. MAPT [neuron] is converted to Neurofibrillary tangles [neuron]
4. Neurofibrillary tangles [neuron] inhibits Cx I [mitochondria]
5. bta-mir-101-1 (MIR101-1) leads to APP (PMID 22285895)
6. APP -- NAE1 [neuron]
7. APP -- APBB1 [neuron]
8. APP inhibits GAPDH [neuron]
9. APP leads to APP [neuron] + APP (catalysed by BACE1 [neuron]; dashed line)
10. NAE1 [neuron] leads to [Apoptosis] [neuron] (dashed line)
11. APBB1 [neuron] leads to [APP processing] [neuron] (dashed line)
12. GAPDH [neuron] leads to Decreased energy production? [neuron] (dashed line)
13. APP [neuron] leads to Amyloid beta (beta-amyloid protein 40, beta-amyloid protein 42) (dashed line)
14. APP [neuron] leads to APP Intracellular domain [neuron] (catalysed by (PSENEN, PSEN1, NCSTN, APH1A, PSEN2, APH1B); dashed line)
15. Amyloid beta (beta-amyloid protein 40, beta-amyloid protein 42) leads to Oligomeric intracellular AB (beta-amyloid protein 40, beta-amyloid protein 42) (dashed line)
16. Amyloid beta (beta-amyloid protein 40, beta-amyloid protein 42) leads to Degradation (catalysed by IDE (itself inhibited by Sequestration of IDE), MME; dashed line)
17. Amyloid beta (beta-amyloid protein 40, beta-amyloid protein 42) leads to (LPL, APOE)
18. Amyloid beta (beta-amyloid protein 40, beta-amyloid protein 42) leads to Oligomeric amyloid beta (beta-amyloid protein 40, beta-amyloid protein 42) (dashed line)
19. Oligomeric intracellular AB (beta-amyloid protein 40, beta-amyloid protein 42) inhibits Cx IV [mitochondria]
20. Oligomeric intracellular AB (beta-amyloid protein 40, beta-amyloid protein 42) inhibits HSD17B10 [mitochondria]
21. Oligomeric intracellular AB (beta-amyloid protein 40, beta-amyloid protein 42) is converted to PPID [mitochondria]
22. Cx IV [mitochondria] leads to ATP depletion; Fall in mitochondrial membrane potential; Increased ROS (dashed line)
23. ATP depletion; Fall in mitochondrial membrane potential; Increased ROS leads to Cell death [neuron] (dashed line)
24. HSD17B10 [mitochondria] leads to ATP depletion; Fall in mitochondrial membrane potential; Increased ROS (dashed line)
25. (LPL, APOE) leads to LRP1 (PMID 30741722)
26. LRP1 leads to Concentrated into endosome/lysosome [neuron] (dashed line)
27. Concentrated into endosome/lysosome [neuron] leads to AB Aggregation [neuron]
28. Oligomeric amyloid beta (beta-amyloid protein 40, beta-amyloid protein 42) leads to (FAS, TNFRSF1A)
29. Oligomeric amyloid beta (beta-amyloid protein 40, beta-amyloid protein 42) leads to GPCR
30. Oligomeric amyloid beta (beta-amyloid protein 40, beta-amyloid protein 42) leads to Aggr. amyloid
31. Oligomeric amyloid beta (beta-amyloid protein 40, beta-amyloid protein 42) leads to GRIN1:GRIN2A:GRIN2B:GRIN2C:GRIN2D complex
32. Oligomeric amyloid beta (beta-amyloid protein 40, beta-amyloid protein 42) leads to CACNA1C:CACNA1D:CACNA1F:CACNA1S complex
33. Oligomeric amyloid beta (beta-amyloid protein 40, beta-amyloid protein 42) leads to Senile plaque (dashed line)
34. Oligomeric amyloid beta (beta-amyloid protein 40, beta-amyloid protein 42) leads to CHRNA7 [neuron]
35. Oligomeric amyloid beta (beta-amyloid protein 40, beta-amyloid protein 42) leads to (DKK1, DKK2, DKK4) (dashed line)
36. Oligomeric amyloid beta (beta-amyloid protein 40, beta-amyloid protein 42) leads to AGER [neuron]
37. Oligomeric amyloid beta (beta-amyloid protein 40, beta-amyloid protein 42) leads to Hydrogen peroxide (also taking part, side not shown in the drawing: Fe²⁺, Cu⁺)
38. (FAS, TNFRSF1A) leads to FADD [neuron]
39. FADD [neuron] leads to CASP8 [neuron]
40. CASP8 [neuron] leads to BID [neuron]
41. CASP8 [neuron] leads to CASP3 [neuron]
42. CASP3 [neuron] leads to Cell death [neuron] (dashed line)
43. GPCR leads to GNAQ [neuron]
44. GNAQ [neuron] leads to (PLCB1, PLCB2, PLCB3, PLCB4)
45. (PLCB1, PLCB2, PLCB3, PLCB4) leads to IP3 [neuron]
46. IP3 [neuron] leads to (ITPR1, ITPR2, ITPR3)
47. (ITPR1, ITPR2, ITPR3) leads to Ca²⁺ [neuron]
48. Ca²⁺ [neuron] leads to Ca²⁺ [mitochondria] (catalysed by MCU [mitochondria]; dashed line)
49. Ca²⁺ [neuron] leads to (CALM1, CALM2, CALM3, CALML3, CALML5, CALML4, CALML6)
50. Ca²⁺ [neuron] leads to (MAPK1, MAPK3) (dashed line)
51. Ca²⁺ [neuron] leads to PPP3CA:PPP3CB:PPP3CC:PPP3R1:PPP3R2 complex
52. Ca²⁺ [neuron] leads to (CAPN1, CAPN2)
53. Ca²⁺ [neuron] leads to NOS1 [neuron]
54. (CALM1, CALM2, CALM3, CALML3, CALML5, CALML4, CALML6) leads to (PPP3CA, PPP3CB, PPP3CC, PPP3R1, PPP3R2)
55. (PPP3CA, PPP3CB, PPP3CC, PPP3R1, PPP3R2) leads to BAD {P} [neuron]
56. (MAPK1, MAPK3) leads to CASP3 [neuron]
57. PPP3CA:PPP3CB:PPP3CC:PPP3R1:PPP3R2 complex leads to GSK3B [neuron]
58. GSK3B [neuron] leads to MAPT {P} [neuron] (PMID 27807401)
59. MAPT {P} [neuron] leads to (Tau-p)n [neuron] (dashed line)
60. (Tau-p)n [neuron] leads to Paired helical filaments [neuron] (dashed line)
61. (Tau-p)n [neuron] inhibits Microtubule (TUBA1B, TUBA3E, TUBA8, TUBA4A, TUBA3C, TUBA1A (LOC782966), TUBAL3, TUBA1C, TUBB3, TUBB4A, TUBB4B, TUBB (TUBB4B), TUBB8, TUBB2B, TUBB2A, TUBB1, TUBB6)
62. Paired helical filaments [neuron] leads to Neurofibrillary tangles [neuron] (dashed line)
63. Neurofibrillary tangles [neuron] leads to Cell death [neuron] (dashed line)
64. NOS1 [neuron] leads to NO [neuron]
65. NO [neuron] leads to ONOO- [neuron]
66. ONOO- [neuron] leads to Mitochondrial dysfunction ([Protein oxidation], [Apoptosis], [DNA damage], [Inflammation], [Lipid peroxidation]) (dashed line)
67. Mitochondrial dysfunction ([Protein oxidation], [Apoptosis], [DNA damage], [Inflammation], [Lipid peroxidation]) leads to Cell death [neuron] (dashed line)
68. GRIN1:GRIN2A:GRIN2B:GRIN2C:GRIN2D complex catalyses GRIN2D [neuron]
69. Senile plaque leads to Microglia
70. (DKK1, DKK2, DKK4) inhibits Wnt (WNT3A, WNT7A, WNT11, WNT1, WNT5B, WNT2, WNT2B, WNT6, WNT5A, WNT16, WNT4, WNT3, WNT10B, WNT7B, WNT10A) (PMID 27807401)
71. Wnt (WNT3A, WNT7A, WNT11, WNT1, WNT5B, WNT2, WNT2B, WNT6, WNT5A, WNT16, WNT4, WNT3, WNT10B, WNT7B, WNT10A) leads to (FZD3, FZD8, LRP5, FZD10, FZD7, SFRP4, FZD1, LRP6, FZD6, FZD5, FZD9, FZD2)
72. (FZD3, FZD8, LRP5, FZD10, FZD7, SFRP4, FZD1, LRP6, FZD6, FZD5, FZD9, FZD2) leads to DVL3:FRAT1:2xCSNK1E:DVL2:DVL1:FRAT2 complex
73. DVL3:FRAT1:2xCSNK1E:DVL2:DVL1:FRAT2 complex inhibits GSK3B [neuron]
74. GSK3B [neuron] leads to MAPT {P} [neuron]
75. GSK3B [neuron] inhibits CTNNB1 {P at Thr41, P at Ser33, P at Ser37} [neuron]
76. AGER [neuron] leads to (NRAS, KRAS, HRAS)
77. AGER [neuron] leads to (CYBB, NOX1, NOX4)
78. (NRAS, KRAS, HRAS) leads to (RAF1, ARAF, BRAF)
79. (RAF1, ARAF, BRAF) leads to (MAP2K1 {P at Ser222, P at Ser218}, MAP2K2 {P at Ser226, P at Ser222})
80. (MAP2K1 {P at Ser222, P at Ser218}, MAP2K2 {P at Ser226, P at Ser222}) leads to (MAPK1 {P at Thr185, P at Tyr187}, MAPK3 {P at Tyr204, P at Thr202})
81. (MAPK1 {P at Thr185, P at Tyr187}, MAPK3 {P at Tyr204, P at Thr202}) leads to (NFKB1, RELA)
82. (NFKB1, RELA) leads to (NOS2, TNF, IL1A, IL1B, PTGS2, IL6, CSF1)
83. (NOS2, TNF, IL1A, IL1B, PTGS2, IL6, CSF1) leads to Reduction in LTP [neuron]
84. (CYBB, NOX1, NOX4) leads to superoxide [neuron]
85. superoxide [neuron] leads to (NFKB1, RELA)
86. Hydrogen peroxide leads to Neuronal Injury [neuron] (dashed line)
87. APP Intracellular domain [neuron] leads to ([Induction of apoptosis], [Modulation of gene expression]) (dashed line)
88. ([Induction of apoptosis], [Modulation of gene expression]) leads to Cell death [neuron] (dashed line)
89. Insulin resistance leads to Hyperinsulinemia
90. Hyperinsulinemia leads to Sequestration of IDE
91. (MIR29A, bta-mir-29b-1, bta-mir-29d, bta-mir-124b (MIR124B), MIR9-1) inhibits BACE1 [neuron] (PMID 22285895, 18434550)
92. (RTN3, RTN4) inhibits BACE1 [neuron]
93. MPTP (PPIF:SLC25A4:SLC25A5:SLC25A6:VDAC1:VDAC2:VDAC3:SLC25A31 complex) leads to CYCS [neuron] (promoted by BAD {P} [neuron], BID [neuron]; dashed line)
94. CYCS [neuron] leads to CASP9 [neuron]
95. CASP9 [neuron] leads to CASP3 [neuron]
96. MIR375 [neuron] inhibits CASP3 [neuron] (PMID 20584986, 22921398, 18829576)
97. MIR21 [neuron] inhibits FAS (PMID 20048743)
98. MIR21 [neuron] inhibits GNAQ [neuron] (PMID 20048743)
99. MIR138-2 inhibits (LPL, APOE) (PMID 20486779)
100. MIR21 [neuron] inhibits APAF1 [neuron] (PMID 18829576)
101. APAF1 [neuron] leads to CASP9 [neuron]
102. Ca²⁺ leads to Ca²⁺ [neuron] + ER stress [neuron] + IL1B + TNF (promoted by Anterograde cargo)
103. SNCA leads to SNCA (dashed line)
104. SNCA leads to Senile plaque (dashed line)
105. (beta-amyloid protein 40, beta-amyloid protein 42) inhibits Proteasome 20S catalytic core (p45); 19S regulator (PSMA2:PSMB1:PSMA5:PSMB4:PSMB2:PSMA3:PSMA7:PSMA1:PSMB6:PSMA6:PSMB5:PSMA4:PSMB7:PSMB3:PSMA8:PSMD8:SEM1:PSMD1:PSMC6:PSMC5:PSMC4:PSMC3:PSMC2:PSMC1:PSMD7:PSMD6:ADRM1:PSMD4:PSMD3:PSMD2:PSMD14:PSMD13:PSMD12:PSMD9 complex)
106. Proteasome 20S catalytic core (p45); 19S regulator (PSMA2:PSMB1:PSMA5:PSMB4:PSMB2:PSMA3:PSMA7:PSMA1:PSMB6:PSMA6:PSMB5:PSMA4:PSMB7:PSMB3:PSMA8:PSMD8:SEM1:PSMD1:PSMC6:PSMC5:PSMC4:PSMC3:PSMC2:PSMC1:PSMD7:PSMD6:ADRM1:PSMD4:PSMD3:PSMD2:PSMD14:PSMD13:PSMD12:PSMD9 complex) leads to ER stress [neuron] (dashed line)
107. ER stress [neuron] leads to CASP12 [neuron] (dashed line)
108. CASP12 [neuron] leads to CASP3 [neuron]
109. Ca²⁺ [neuron] leads to Ca²⁺ [neuron] (catalysed by (ATP2A2, ATP2A1, ATP2A3); PMID 29890840)
110. (PSEN1, PSEN2) leads to RYR3 [neuron]
111. (PSEN1, PSEN2) leads to (ITPR1, ITPR2, ITPR3)
112. (PSEN1, PSEN2) inhibits EIF2AK3 [neuron]
113. (PSEN1, PSEN2) inhibits ERN1 [neuron]
114. (PSEN1, PSEN2) inhibits ATF6 [neuron] (dashed line)
115. RYR3 [neuron] leads to Ca²⁺ [neuron]
116. EIF2AK3 [neuron] leads to EIF2S1 [neuron]
117. EIF2S1 [neuron] leads to ATF4 [neuron]
118. ATF4 [neuron] leads to Antioxidant responses Amino acid metabolism (DDIT3)
119. ERN1 [neuron] leads to XBP1 [neuron]
120. ERN1 [neuron] -- TRAF2 [neuron]
121. XBP1 [neuron] leads to ER chaperones ERAD [neuron]
122. TRAF2 [neuron] leads to MAP3K5 [neuron]
123. MAP3K5 [neuron] leads to MAP2K7 [neuron]
124. MAP2K7 [neuron] leads to (MAPK8 {P at Tyr185, P at Thr183}, MAPK10 {P at Ser407}, MAPK9 {P at Thr183, P at Ser407, P at Thr404})
125. (MAPK8 {P at Tyr185, P at Thr183}, MAPK10 {P at Ser407}, MAPK9 {P at Thr183, P at Ser407, P at Thr404}) leads to Cell death [neuron] (dashed line)
126. ATF6 [neuron] leads to ATF6 [neuron]
127. ATF6 [neuron] leads to ER chaperones (DDIT3, XBP1)
128. Ca²⁺ leads to Ca²⁺ [neuron] (catalysed by CACNA1C:CACNA1D:CACNA1F:CACNA1S complex)
129. Ca²⁺ [neuron] leads to Ca²⁺ [neuron] (catalysed by (PSEN1, PSEN2))
130. Ca²⁺ leads to Ca²⁺ [neuron] (catalysed by CHRNA7 [neuron])
131. (beta-amyloid protein 40, beta-amyloid protein 42) leads to MAP3K5 [neuron]
132. MIR34C [neuron] inhibits MAPT {P} [neuron] (PMID 23423488)
133. CDK5R1 [neuron] cleaves CDK5R1 [neuron] (catalysed by (CAPN1, CAPN2))
134. CDK5R1 [neuron] leads to MAPT {P} [neuron]
135. CDK5 [neuron] leads to MAPT {P} [neuron]
136. (CASP3, CASP7) leads to MAPT {P} [neuron]
137. MIR21 [neuron] inhibits CASP3 [neuron] (PMID 18829576)
138. MIR132 [neuron] inhibits CASP7 [neuron] (PMID 17612493)
139. PSEN1 [neuron] leads to GSK3B [neuron]
140. GSK3B [neuron] inhibits Kinesin 1 (KLC3, KIF5A, KIF5B, KIF5C, KLC1, KLC2 {P at Ser608}, KLC4)
141. AGEs binds AGER [neuron]
142. MIR21 inhibits IL1B (PMID 21131358)
143. IL1B leads to Neuronal Injury [neuron] (dashed line)
144. AMBRA1 [neuron] leads to BECN1 {P at Ser30} [neuron]
145. (ATG2A, ATG2B) -- (WIPI1, WIPI2)
146. TNF binds TNFRSF1A
147. TNFRSF1A leads to (EIF2AK2, MAPK8, MAPK9, MAPK10, GPR83, CHUK, IKBKB) (dashed line)
148. (EIF2AK2, MAPK8, MAPK9, MAPK10, GPR83, CHUK, IKBKB) inhibits (IRS2, IRS1 {P at Tyr1179, P at Tyr896, P at Tyr989}, IRS4)
149. (IRS2, IRS1 {P at Tyr1179, P at Tyr896, P at Tyr989}, IRS4) leads to (PIK3CA, PIK3R1, PIK3R2, PIK3CB, PIK3CD, PIK3R3)
150. (PIK3CA, PIK3R1, PIK3R2, PIK3CB, PIK3CD, PIK3R3) leads to PIP3 [neuron]
151. PIP3 [neuron] leads to (AKT1, AKT2, AKT3)
152. MTOR [neuron] inhibits ULK complex (ULK2:ULK1 {P at Ser638, P at Ser758}:ATG13:ATG101:RB1CC1 complex)
153. ULK complex (ULK2:ULK1 {P at Ser638, P at Ser758}:ATG13:ATG101:RB1CC1 complex) leads to PI3K complex (ATG14:BECN1 {P at Ser30}:BECN2:PIK3R4:NRBF2:PIK3C3 {P at Ser249} complex)
154. PI3K complex (ATG14:BECN1 {P at Ser30}:BECN2:PIK3R4:NRBF2:PIK3C3 {P at Ser249} complex) leads to PI3P [neuron]
155. PI3P [neuron] leads to (WIPI1, WIPI2)
156. Defective insulin signaling [neuron] leads to Synaptic dysfunction [neuron] (dashed line)
157. Synaptic dysfunction [neuron] leads to Impaired memory [neuron] (dashed line)
158. INS binds INSR
159. INSR leads to (IRS2, IRS1 {P at Tyr1179, P at Tyr896, P at Tyr989}, IRS4)

Also drawn, without a connecting line: Based on Table 1 from Burgos et al, PLoS ONE 2014 May.; miRNA differentially expressed in AD (measured in cerebrospinal fluid); miRNA differentially expressed in AD (measured in blood serum) (bta-mir-199b (MIR199B), MIR381, bta-mir-181b-1 (MIR181B-1), bta-mir-124a-2 (MIR124A-2), MIR181D, MIR124-1 (MIR124A-1), bta-mir-760 (MIR760), bta-mir-184 (MIR184), bta-mir-136 (MIR136), bta-mir-181a-1 (MIR181A-1), MIR598, bta-mir-181a-2 (MIR181A-2), MIR127, MIR34B, bta-mir-101-1 (MIR101-1), MIR95, bta-mir-488 (MIR488), MIR138-2, MIR769, bta-mir-218-1 (MIR218-1), bta-mir-181b-2 (MIR181B-2), bta-mir-138-1 (MIR138-1), MIR218-2, MIR495, bta-mir-708 (MIR708), bta-mir-874 (MIR874), MIR873, MIR129-1, MIR129-2, bta-mir-139 (MIR139), MIR3200, bta-mir-431 (MIR431), MIR9-1, bta-mir-9-2 (MIR9-2), bta-mir-9-1 (MIR9-1), bta-mir-326, MIR377, bta-mir-433 (MIR433), bta-mir-323 (MIR323), MIR134, MIR329-1, MIR329-2, bta-mir-10a (MIR10A), bta-mir-33b (MIR33B), bta-mir-410 (MIR410), bta-mir-219-1, MIR22, bta-mir-125b-1, bta-mir-1307 (MIR1307), MIR34C, MIR887, MIR182, bta-mir-135a-1 (MIR135A-1), bta-mir-135a-2 (MIR135A-2), bta-mir-30f (MIR30F), bta-mir-125a (MIR125A), bta-mir-671 (MIR671), MIR21, MIR1285-2, MIR375, MIR3176, bta-mir-124b (MIR124B), MIR132); (CSNK2B, CSNK2A1, CSNK2A2); (CSNK1B, CSNK1A1L); Cx II [mitochondria]; Cx III [mitochondria]; Cx V [mitochondria]; AXIN1 [neuron]; APC [neuron]; CSNK1A1L [neuron]; AXIN2 [neuron]; APC2 [neuron]; CSNK1B [neuron]

Genes and proteins (312): IRS2, ATG14, APP, AGER, TNFRSF1A, ATF6, NAE1, SNCA, MAPT, RTN3, MIR101-1, APBB1, GAPDH, ADAM10, BACE1, PSENEN, PSEN1, NCSTN, APH1A, IDE, MME, LPL, APOE, LRP1, FAS, FADD, CASP8, HSD17B10, BID, CYCS, CALM1, BAD, CALM2, CALM3, CALML5, PPP3CA, PPP3CB, PPP3CC, PPP3R1, PPP3R2, ADAM17, PSEN2, APAF1, CASP9, CASP3, GRIN1, CACNA1C, GRIN2A, GRIN2B, GRIN2C, GRIN2D, CACNA1D, CACNA1F, CACNA1S, GNAQ, PLCB1, PLCB2, PLCB3, PLCB4, TNF, IL1B, MAPK1, MAPK3, RYR3, ATP2A2, ATP2A1, ATP2A3, EIF2AK3, ERN1, ITPR1, ITPR2, ITPR3, CAPN1, CAPN2, CDK5R1, NOS1, CDK5, CASP7, MIR199B, MIR381, MIR181B-1, MIR124A-2, MIR181D, MIR124A-1, MIR760, MIR184, MIR136, MIR181A-1, MIR181A-2, MIR127, MIR34B, MIR95, MIR488, MIR138-2, MIR769, MIR218-1, MIR181B-2, MIR138-1, MIR218-2, MIR495, MIR708, MIR874, MIR873, MIR129-1, MIR129-2, MIR139, MIR431, MIR9-1, MIR9-2, bta-mir-326, MIR377, MIR433, MIR323, MIR134, MIR10A, MIR33B, MIR410, bta-mir-219-1, MIR22, bta-mir-125b-1, MIR1307, MIR34C, MIR182, MIR135A-1, MIR135A-2, MIR30F, MIR125A, MIR671, MIR21, MIR375, MIR124B, MIR29A, bta-mir-29b-1, bta-mir-29d, MIR132, RTN4, INS, INSR, IRS1, IRS4, PPID, MCU, AKT1, AKT2, AKT3, PIK3CA, PIK3R1, PIK3R2, PIK3CB, PIK3CD, PIK3R3, EIF2AK2, MAPK8, MAPK9, MAPK10, GPR83, CHUK, IKBKB, CHRNA7, CYBB, NOX1, NOX4, NFKB1, RELA, NRAS, KRAS, HRAS, RAF1, ARAF, BRAF, NOS2, IL1A, PTGS2, IL6, CSF1, DKK1, DKK2, DKK4, MTOR, ULK2, ULK1, ATG13, ATG101, RB1CC1, BECN1, BECN2, PIK3R4, NRBF2, PIK3C3, AMBRA1, ATG2A, ATG2B, WIPI1, WIPI2, GSK3B, KLC3, KIF5A, KIF5B, KIF5C, KLC1, KLC2, KLC4, TUBA1B, TUBA3E, TUBA8, TUBA4A, LOC782966, TUBAL3, TUBA1C, TUBB3, TUBB4A, TUBB4B, TUBB2B, TUBB2A, TUBB1, TUBB6, WNT3A, WNT7A, WNT11, WNT1, WNT5B, WNT2, WNT2B, WNT6, WNT5A, WNT16, WNT4, WNT3, WNT10B, WNT7B, WNT10A, FZD3, FZD8, LRP5, FZD10, FZD7, SFRP4, FZD1, LRP6, FZD6, FZD5, FZD9, FZD2, DVL3, FRAT1, CSNK1E, DVL2, DVL1, FRAT2, CSNK2B, CSNK2A1, CSNK2A2, APC, CSNK1B, AXIN1, AXIN2, APC2, CTNNB1, EIF2S1, ATF4, DDIT3, TRAF2, MAP3K5, MAP2K7, XBP1, PSMA2, PSMB1, PSMA5, PSMB4, PSMB2, PSMA3, PSMA7, PSMA1, PSMB6, PSMA6, PSMB5, PSMA4, PSMB7, PSMB3, PSMA8, PSMD8, SEM1, PSMD1, PSMC6, PSMC5, PSMC4, PSMC3, PSMC2, PSMC1, PSMD7, PSMD6, ADRM1, PSMD4, PSMD3, PSMD2, PSMD14, PSMD13, PSMD12, PSMD9, PPIF, SLC25A4, SLC25A5, SLC25A6, VDAC1, VDAC2, VDAC3, SLC25A31, CALML4, CALML6, APH1B, MAP2K1, MAP2K2

Metabolites: NO (HMDB0003378), Fe²⁺ (HMDB0000692), Hydrogen peroxide (HMDB0003125), AGEs (CHEBI:84123), beta-amyloid protein 40 (CHEBI:64646), superoxide (CHEBI:18421), IP3 (HMDB0001498), PI3P (CHEBI:17283), Cu⁺ (HMDB0000657), Ca²⁺ (HMDB0000464), ONOO- (HMDB0002179), beta-amyloid protein 42 (CHEBI:64647), PIP3 (HMDB0004249)

Linked pathways: Induction of apoptosis; Apoptosis; Modulation of gene expression; Oxidative phosphorylation; Calcium signaling pathway; Protein oxidation; Wnt signaling pathway; APP processing; DNA damage; Inflammation; Lipid peroxidation
Diagram labels: Legend; Gene mutated in Alzheimer's; Nonamyloidogenic APP processing; Mitochondiral dysfunction; Amyloidogenic APP processing; Calcium overload; Decreased AB clearance; Fragmentation; Neuron; Axonal transport defects; Impairement of autophagy; Impaired neuronal insulin signaling
Notes on components:
- ATG14: SOS1; son of sevenless homolog 1 (Drosophila)
- NRAS: SOS1; son of sevenless homolog 1 (Drosophila)
- KRAS: SOS1; son of sevenless homolog 1 (Drosophila)
- HRAS: SOS1; son of sevenless homolog 1 (Drosophila)
- RAF1: SOS1; son of sevenless homolog 1 (Drosophila)
- ARAF: SOS1; son of sevenless homolog 1 (Drosophila)
- BRAF: SOS1; son of sevenless homolog 1 (Drosophila)
- DKK1: SOS1; son of sevenless homolog 1 (Drosophila)
- DKK2: SOS1; son of sevenless homolog 1 (Drosophila)
- DKK4: SOS1; son of sevenless homolog 1 (Drosophila)
- MTOR: SOS1; son of sevenless homolog 1 (Drosophila)
- ULK2: SOS1; son of sevenless homolog 1 (Drosophila)
- ULK1 {P at Ser638, P at Ser758}: SOS1; son of sevenless homolog 1 (Drosophila)
- ATG13: SOS1; son of sevenless homolog 1 (Drosophila)
- ATG101: SOS1; son of sevenless homolog 1 (Drosophila)
- RB1CC1: SOS1; son of sevenless homolog 1 (Drosophila)
- BECN1 {P at Ser30}: SOS1; son of sevenless homolog 1 (Drosophila)
- BECN2: SOS1; son of sevenless homolog 1 (Drosophila)
- PIK3R4: SOS1; son of sevenless homolog 1 (Drosophila)
- NRBF2: SOS1; son of sevenless homolog 1 (Drosophila)
- PIK3C3 {P at Ser249}: SOS1; son of sevenless homolog 1 (Drosophila)
- AMBRA1: SOS1; son of sevenless homolog 1 (Drosophila)
- ATG2A: SOS1; son of sevenless homolog 1 (Drosophila)
- ATG2B: SOS1; son of sevenless homolog 1 (Drosophila)
- WIPI1: SOS1; son of sevenless homolog 1 (Drosophila)
- WIPI2: SOS1; son of sevenless homolog 1 (Drosophila)
- PSEN1: SOS1; son of sevenless homolog 1 (Drosophila)
- GSK3B: SOS1; son of sevenless homolog 1 (Drosophila)
- KLC3: SOS1; son of sevenless homolog 1 (Drosophila)
- KIF5A: SOS1; son of sevenless homolog 1 (Drosophila)
- KIF5B: SOS1; son of sevenless homolog 1 (Drosophila)
- KIF5C: SOS1; son of sevenless homolog 1 (Drosophila)
- KLC1: SOS1; son of sevenless homolog 1 (Drosophila)
- KLC2 {P at Ser608}: SOS1; son of sevenless homolog 1 (Drosophila)
- KLC4: SOS1; son of sevenless homolog 1 (Drosophila)
- TUBA1B: SOS1; son of sevenless homolog 1 (Drosophila)
- TUBA3E: SOS1; son of sevenless homolog 1 (Drosophila)
- TUBA8: SOS1; son of sevenless homolog 1 (Drosophila)
- TUBA4A: SOS1; son of sevenless homolog 1 (Drosophila)
- TUBA3C: SOS1; son of sevenless homolog 1 (Drosophila)
- TUBA1A (LOC782966): SOS1; son of sevenless homolog 1 (Drosophila)
- TUBAL3: SOS1; son of sevenless homolog 1 (Drosophila)
- TUBA1C: SOS1; son of sevenless homolog 1 (Drosophila)
- TUBB3: SOS1; son of sevenless homolog 1 (Drosophila)
- TUBB4A: SOS1; son of sevenless homolog 1 (Drosophila)
- TUBB4B: SOS1; son of sevenless homolog 1 (Drosophila)
- TUBB (TUBB4B): SOS1; son of sevenless homolog 1 (Drosophila)
- TUBB8: SOS1; son of sevenless homolog 1 (Drosophila)
- TUBB2B: SOS1; son of sevenless homolog 1 (Drosophila)
- TUBB2A: SOS1; son of sevenless homolog 1 (Drosophila)
- TUBB1: SOS1; son of sevenless homolog 1 (Drosophila)
- TUBB6: SOS1; son of sevenless homolog 1 (Drosophila)
- GSK3B: MOUSE:KG38 MOUSE
Literature for components:
- AGER: PMID 27313835
- DKK1: PMID 31191253
References:
- Abdelmohsen K et al. (2010) miR-375 inhibits differentiation of neurites by lowering HuD levels. Mol Cell Biol. PMID 20584986
- Hébert SS et al. (2008) Loss of microRNA cluster miR-29a/b-1 in sporadic Alzheimer's disease correlates with increased BACE1/beta-secretase expression. Proc Natl Acad Sci U S A. PMID 18434550
- Burgos K et al. (2014) Profiles of extracellular miRNA in cerebrospinal fluid and serum from patients with Alzheimer's and Parkinson's diseases correlate with disease status and features of pathology. PLoS One. PMID 24797360
- Lee MS et al. (2000) Neurotoxicity induces cleavage of p35 to p25 by calpain. Nature. PMID 10830966
- Palomer E et al. (2019) Wnt Signaling Deregulation in the Aging and Alzheimer's Brain. Front Cell Neurosci. PMID 31191253
- Avila J (2006) Tau phosphorylation and aggregation in Alzheimer's disease pathology. FEBS Lett. PMID 16529745
- Yang Z et al. (2011) MicroRNA hsa-miR-138 inhibits adipogenic differentiation of human adipose tissue-derived mesenchymal stem cells through adenovirus EID-1. Stem Cells Dev. PMID 20486779
- Bojarski L et al. (2008) Calcium dysregulation in Alzheimer's disease. Neurochem Int. PMID 18035450
- Cowburn RF et al. (2007) Presenilin-mediated signal transduction. Physiol Behav. PMID 17568632
- Grimson A et al. (2007) MicroRNA targeting specificity in mammals: determinants beyond seed pairing. Mol Cell. PMID 17612493
- Strickland MR et al. (2019) Dr. Jekyll and Mr. Hyde: ApoE explains opposing effects of neuronal LRP1. J Clin Invest. PMID 30741722
- Delay C et al. (2012) MicroRNAs in Alzheimer's disease. Neurobiol Dis. PMID 22285895
- Vallée A et al. (2016) Alzheimer Disease: Crosstalk between the Canonical Wnt/Beta-Catenin Pathway and PPARs Alpha and Gamma. Front Neurosci. PMID 27807401
- Popugaeva E et al. (2018) Dysregulation of Intracellular Calcium Signaling in Alzheimer's Disease. Antioxid Redox Signal. PMID 29890840
- Katayama T et al. (2004) Induction of neuronal death by ER stress in Alzheimer's disease. J Chem Neuroanat. PMID 15363492
- Vargas LM et al. (2018) Amyloid-β oligomers synaptotoxicity: The emerging role of EphA4/c-Abl signaling in Alzheimer's disease. Biochim Biophys Acta Mol Basis Dis. PMID 29378302
- Papagiannakopoulos T et al. (2008) MicroRNA-21 targets a network of key tumor-suppressive pathways in glioblastoma cells. Cancer Res. PMID 18829576
- Terao M et al. (2011) Induction of miR-21 by retinoic acid in estrogen receptor-positive breast carcinoma cells: biological correlates and molecular targets. J Biol Chem. PMID 21131358
- Wu H et al. (2013) Regulation of microtubule-associated protein tau (MAPT) by miR-34c-5p determines the chemosensitivity of gastric cancer to paclitaxel. Cancer Chemother Pharmacol. PMID 23423488
- Shen Y et al. (2006) Distinct destructive signal pathways of neuronal death in Alzheimer's disease. Trends Mol Med. PMID 17055782
- Mattson MP (2004) Pathways towards and away from Alzheimer's disease. Nature. PMID 15295589
- Small DH et al. (2001) Alzheimer's disease and Abeta toxicity: from top to bottom. Nat Rev Neurosci. PMID 11484003
- Tian S et al. (2010) MicroRNA-1285 inhibits the expression of p53 by directly targeting its 3' untranslated region. Biochem Biophys Res Commun. PMID 20417621
- Bezprozvanny I et al. (2008) Neuronal calcium mishandling and the pathogenesis of Alzheimer's disease. Trends Neurosci. PMID 18675468
- Parihar MS et al. (2004) Alzheimer's disease pathogenesis and therapeutic interventions. J Clin Neurosci. PMID 15177383
- Sushma et al. (2019) Role of GPCR signaling and calcium dysregulation in Alzheimer's disease. Mol Cell Neurosci. PMID 31655116
- Lane-Donovan C et al. (2017) ApoE, ApoE Receptors, and the Synapse in Alzheimer's Disease. Trends Endocrinol Metab. PMID 28057414
- Takuma K et al. (2005) Mitochondrial dysfunction, endoplasmic reticulum stress, and apoptosis in Alzheimer's disease. J Pharmacol Sci. PMID 15750290
- Dickson DW (2004) Apoptotic mechanisms in Alzheimer neurofibrillary degeneration: cause or effect? J Clin Invest. PMID 15232608
- Wasser CR et al. (2017) Reelin: Neurodevelopmental Architect and Homeostatic Regulator of Excitatory Synapses. J Biol Chem. PMID 27994051
- Chan XH et al. (2012) Targeting glioma stem cells by functional inhibition of a prosurvival oncomiR-138 in malignant gliomas. Cell Rep. PMID 22921398
- Zhou X et al. (2010) Downregulation of miR-21 inhibits EGFR pathway and suppresses the growth of human glioblastoma cells independent of PTEN status. Lab Invest. PMID 20048743
- Reese LC et al. (2008) Selective induction of calcineurin activity and signaling by oligomeric amyloid beta. Aging Cell. PMID 18782350
- Piras S et al. (2016) RAGE Expression and ROS Generation in Neurons: Differentiation versus Damage. Oxid Med Cell Longev. PMID 27313835
- Ivins KJ et al. (1999) Neuronal apoptosis induced by beta-amyloid is mediated by caspase-8. Neurobiol Dis. PMID 10527810
- Hauptmann S et al. (2006) Mitochondrial dysfunction in sporadic and genetic Alzheimer's disease. Exp Gerontol. PMID 16677790
- Hölscher C (1998) Possible causes of Alzheimer's disease: amyloid fragments, free radicals, and calcium homeostasis. Neurobiol Dis. PMID 9848086
- Gandy S (2005) The role of cerebral amyloid beta accumulation in common forms of Alzheimer disease. J Clin Invest. PMID 15864339